Pathway: Glycerophospholipid metabolism - Desulfarculus baarsii
KEGG pathway dbr00564
Organism: Desulfarculus baarsii (Prokaryotes > Bacteria > Thermodesulfobacteriota > Desulfarculus)
Genes are placed on KEGG's reference pathway by orthology. The organism may not use every step.
Class: Metabolism > Lipid metabolism

## Phosphatidylethanolamine (PE) biosynthesis, PA => PS => PE (module M00093, complete in this genome)
(1) Phosphatidate => CDP-diacylglycerol. CTP + Phosphatidate <=> Diphosphate + CDP-diacylglycerol (R01799, EC 2.7.7.41). Catalysed by phosphatidate cytidylyltransferase: Deba_0745.
(2) CDP-diacylglycerol => Phosphatidylserine. CDP-diacylglycerol + L-Serine <=> CMP + Phosphatidylserine (R01800, EC 2.7.8.8). Catalysed by CDP-diacylglycerol---serine O-phosphatidyltransferase: Deba_0752.
(3) Phosphatidylserine => Phosphatidylethanolamine. Phosphatidylserine <=> Phosphatidylethanolamine + CO2 (R02055, EC 4.1.1.65). Catalysed by phosphatidylserine decarboxylase: Deba_0751, Deba_0619.

## Further reactions
  sn-Glycero-3-phosphocholine => sn-Glycerol 3-phosphate + Choline. sn-Glycero-3-phosphocholine + H2O <=> Choline + sn-Glycerol 3-phosphate (R01030, EC 3.1.4.46). Catalysed by glycerophosphoryl diester phosphodiesterase: Deba_3117.
  sn-Glycerol 3-phosphate <=> Glycerone phosphate. sn-Glycerol 3-phosphate + NAD+ <=> Glycerone phosphate + NADH + H+ (R00842, EC 1.1.1.94). Catalysed by glycerol-3-phosphate dehydrogenase (NAD(P)+): Deba_0262.
  1-Acyl-sn-glycerol 3-phosphate => Phosphatidate. Phosphatidate + CoA <=> 1-Acyl-sn-glycerol 3-phosphate + Acyl-CoA (R02241, EC 2.3.1.51). Catalysed by 1-acyl-sn-glycerol-3-phosphate acyltransferase: Deba_1107, Deba_0131.
  2,3-Bis-(O-geranylgeranyl)-sn-glycerol 1-phosphate => 2,3-Bis-(O-phytanyl)-sn-glycerol 1-phosphate. 2,3-Bis-(O-phytanyl)-sn-glycerol 1-phosphate + 8 NAD+ <=> 2,3-Bis-(O-geranylgeranyl)-sn-glycerol 1-phosphate + 8 NADH + 8 H+ (R10325, EC 1.3.1.101). Catalysed by digeranylgeranylglycerophospholipid reductase: Deba_3038.
  2,3-Bis-(O-geranylgeranyl)-sn-glycerol 1-phosphate => 2,3-Bis-(O-phytanyl)-sn-glycerol 1-phosphate. 2,3-Bis-(O-phytanyl)-sn-glycerol 1-phosphate + 8 NADP+ <=> 2,3-Bis-(O-geranylgeranyl)-sn-glycerol 1-phosphate + 8 NADPH + 8 H+ (R10326, EC 1.3.1.101). Catalysed by digeranylgeranylglycerophospholipid reductase: Deba_3038.
  2,3-Bis-(O-geranylgeranyl)-sn-glycerol 1-phosphate => 2,3-Bis-(O-phytanyl)-sn-glycerol 1-phosphate. 2,3-Bis-(O-phytanyl)-sn-glycerol 1-phosphate + Acceptor <=> 2,3-Bis-(O-geranylgeranyl)-sn-glycerol 1-phosphate + Reduced acceptor (R10331, EC 1.3.7.11). Catalysed by digeranylgeranylglycerophospholipid reductase: Deba_3038.
  sn-Glycerol 3-phosphate <=> Glycerone phosphate. sn-Glycerol 3-phosphate + NADP+ <=> Glycerone phosphate + NADPH + H+ (R00844, EC 1.1.1.94). Catalysed by glycerol-3-phosphate dehydrogenase (NAD(P)+): Deba_0262.
  sn-Glycerol 3-phosphate <=> Glycerone phosphate. sn-Glycerol 3-phosphate + FAD <=> Glycerone phosphate + FADH2 (R00848, EC 1.1.5.3). Catalysed by glycerol-3-phosphate dehydrogenase: Deba_3012, Deba_1506, Deba_1562.
  sn-Glycerol 3-phosphate => 1-Acyl-sn-glycerol 3-phosphate. Acyl phosphate + sn-Glycerol 3-phosphate <=> 1-Acyl-sn-glycerol 3-phosphate + Orthophosphate (R12241, EC 2.3.1.275). Catalysed by acyl phosphate:glycerol-3-phosphate acyltransferase: Deba_1079.
  sn-Glycero-3-phosphoethanolamine => Ethanolamine + sn-Glycerol 3-phosphate. sn-Glycero-3-phosphoethanolamine + H2O <=> Ethanolamine + sn-Glycerol 3-phosphate (R01470, EC 3.1.4.46). Catalysed by glycerophosphoryl diester phosphodiesterase: Deba_3117.
  CDP-diacylglycerol => Phosphatidylglycerophosphate. CDP-diacylglycerol + sn-Glycerol 3-phosphate <=> CMP + Phosphatidylglycerophosphate (R01801, EC 2.7.8.5). Catalysed by CDP-diacylglycerol---glycerol-3-phosphate 3-phosphatidyltransferase: Deba_1869.
  Phosphatidylglycerophosphate => Phosphatidylglycerol. Phosphatidylglycerophosphate + H2O <=> Phosphatidylglycerol + Orthophosphate (R02029, EC 3.1.3.27). Catalysed by phosphatidylglycerophosphatase A: Deba_1767.
  CDP-diacylglycerol + Phosphatidylglycerol => Cardiolipin. Phosphatidylglycerol + CDP-diacylglycerol <=> Cardiolipin + CMP (R02030, EC 2.7.8.41). Catalysed by cardiolipin synthase (CMP-forming): Deba_1441.

## Modules complete in this genome
  Phosphatidylethanolamine (PE) biosynthesis, PA => PS => PE (M00093)
